Protein glycosylation in Thermomonospora umbrina

Class: Protein modification. Proteins placed by automatic annotation (unreviewed entries).

Other members. Genes: DFJ69_1629 (A0A3D9SJV7)
